Organism: Oceanomicrobium pacificus. Proteins placed by automatic annotation (unreviewed entries).

Sub-pathway: protoheme from protoporphyrin-IX
Step 1 of 1: protoporphyrin ferrochelatase (EC 4.98.1.1); coproporphyrin ferrochelatase (EC 4.99.1.9). Genes: hemH (GSH16_04845, A0A6B0TUY4)
  heme b + 2 H(+) = protoporphyrin IX + Fe(2+) [RHEA:22584]
  Fe-coproporphyrin III + 2 H(+) = coproporphyrin III + Fe(2+) [RHEA:49572]

Pathway: protoheme biosynthesis (porphyrin-containing compound metabolism) in Oceanomicrobium pacificus.
